MapMan bin: Redox homeostasis > thiol-based redox regulation > thioredoxin activities > Y-type thioredoxin
Species: Eucalyptus grandis
Database: MapMan bin assignment (PLAZA 5.0)
Identifier: 10.4.3.6
Parent bin: Redox homeostasis > thiol-based redox regulation > thioredoxin activities

Genes assigned to this bin (2):
- Eucgr.F04229
- LOC104450852 (thioredoxin Y1, chloroplastic)
